Organism: Hordeum vulgare
Source: MapMan bin assignment (PLAZA 5.0)

Genes assigned to this bin (2):
- Horvu_MOREX_2H01G210000
- Horvu_MOREX_4H01G447400

MapMan bin: Phytohormone action > jasmonic acid > perception and signal transduction > receptor complex > component JAZ
Identifier: 11.7.2.1.2
Parent bin: Phytohormone action > jasmonic acid > perception and signal transduction > receptor complex
